Acetyl-CoA biosynthesis in Paenibacillus nanensis

Class: Metabolic intermediate biosynthesis. Proteins placed by automatic annotation (unreviewed entries).

Sub-pathway: acetyl-CoA from acetate
Step 1 of 2: acetate kinase (EC 2.7.2.1). Genes: ackA (D3P08_08820, A0A3A1V4J6)
  acetate + ATP = acetyl phosphate + ADP [RHEA:11352]
